Organism: Ornithinimicrobium ciconiae. Proteins placed by automatic annotation (unreviewed entries).

Member: D-alanine--D-alanine ligase (EC 6.3.2.4). Genes: ddl (FNH13_13220, A0A516GCS8)
  2 D-alanine + ATP = D-alanyl-D-alanine + ADP + phosphate + H(+) [RHEA:11224]
Member: UDP-N-acetylmuramate dehydrogenase (EC 1.3.1.98). Genes: murB (FNH13_04905, A0A516G8A9)
  UDP-N-acetyl-alpha-D-muramate + NADP(+) = UDP-N-acetyl-3-O-(1-carboxyvinyl)-alpha-D-glucosamine + NADPH + H(+) [RHEA:12248]
Member: glutamate racemase (EC 5.1.1.3). Genes: murI (FNH13_15690, A0A516GDJ3)
  L-glutamate = D-glutamate [RHEA:12813]
Member: UDP-N-acetylmuramoyl-L-alanine--D-glutamate ligase (EC 6.3.2.9). Genes: murD (FNH13_08085, A0A516G9V1)
  UDP-N-acetyl-alpha-D-muramoyl-L-alanine + D-glutamate + ATP = UDP-N-acetyl-alpha-D-muramoyl-L-alanyl-D-glutamate + ADP + phosphate + H(+) [RHEA:16429]
Member: UDP-N-acetylglucosamine 1-carboxyvinyltransferase (EC 2.5.1.7). Genes: murA (FNH13_03985, A0A516G7V2)
  phosphoenolpyruvate + UDP-N-acetyl-alpha-D-glucosamine = UDP-N-acetyl-3-O-(1-carboxyvinyl)-alpha-D-glucosamine + phosphate [RHEA:18681]
Member: UDP-N-acetylmuramate--L-alanine ligase (EC 6.3.2.8). Genes: murC (FNH13_08100, A0A516GAA0)
  UDP-N-acetyl-alpha-D-muramate + L-alanine + ATP = UDP-N-acetyl-alpha-D-muramoyl-L-alanine + ADP + phosphate + H(+) [RHEA:23372]
Member: UDP-N-acetylmuramoyl-tripeptide--D-alanyl-D-alanine ligase (EC 6.3.2.10). Genes: murF (FNH13_08075, A0A516G9Y6)
  D-alanyl-D-alanine + UDP-N-acetyl-alpha-D-muramoyl-L-alanyl-gamma-D-glutamyl-meso-2,6-diaminopimelate + ATP = UDP-N-acetyl-alpha-D-muramoyl-L-alanyl-gamma-D-glutamyl-meso-2,6-diaminopimeloyl-D-alanyl-D-alanine + ADP + phosphate + H(+) [RHEA:28374]
Member: phospho-N-acetylmuramoyl-pentapeptide-transferase (EC 2.7.8.13). Genes: mraY (FNH13_08080, A0A516G9V9)
  UDP-N-acetyl-alpha-D-muramoyl-L-alanyl-gamma-D-glutamyl-meso-2,6-diaminopimeloyl-D-alanyl-D-alanine + di-trans,octa-cis-undecaprenyl phosphate = di-trans,octa-cis-undecaprenyl diphospho-N-acetyl-alpha-D-muramoyl-L-alanyl-D-glutamyl-meso-2,6-diaminopimeloyl-D-alanyl-D-alanine + UMP [RHEA:28386]
Member: undecaprenyldiphospho-muramoylpentapeptide beta-N-acetylglucosaminyltransferase (EC 2.4.1.227). Genes: murG (FNH13_08095, A0A516G9V4)
  di-trans,octa-cis-undecaprenyl diphospho-N-acetyl-alpha-D-muramoyl-L-alanyl-D-glutamyl-meso-2,6-diaminopimeloyl-D-alanyl-D-alanine + UDP-N-acetyl-alpha-D-glucosamine = di-trans,octa-cis-undecaprenyl diphospho-[N-acetyl-alpha-D-glucosaminyl-(1->4)]-N-acetyl-alpha-D-muramoyl-L-alanyl-D-glutamyl-meso-2,6-diaminopimeloyl-D-alanyl-D-alanine + UDP + H(+) [RHEA:31227]
Member: lipid II isoglutaminyl synthase (glutamine-hydrolyzing) (EC 6.3.5.13); glutaminase (EC 3.5.1.2). Genes: gatD (FNH13_05975, A0A516GFE3)
  beta-D-GlcNAc-(1->4)-Mur2Ac(oyl-L-Ala-gamma-D-Glu-L-Lys-D-Ala-D-Ala)-di-trans,octa-cis-undecaprenyl diphosphate + L-glutamine + ATP + H2O = beta-D-GlcNAc-(1->4)-Mur2Ac(oyl-L-Ala-D-isoglutaminyl-L-Lys-D-Ala-D-Ala)-di-trans,octa-cis-undecaprenyl diphosphate + L-glutamate + ADP + phosphate + H(+) [RHEA:57928]
  L-glutamine + H2O = L-glutamate + NH4(+) [RHEA:15889]
Member: lipid II isoglutaminyl synthase (glutamine-hydrolyzing) (EC 6.3.5.13). Genes: murT (FNH13_05970, A0A516G8U1)
  beta-D-GlcNAc-(1->4)-Mur2Ac(oyl-L-Ala-gamma-D-Glu-L-Lys-D-Ala-D-Ala)-di-trans,octa-cis-undecaprenyl diphosphate + L-glutamine + ATP + H2O = beta-D-GlcNAc-(1->4)-Mur2Ac(oyl-L-Ala-D-isoglutaminyl-L-Lys-D-Ala-D-Ala)-di-trans,octa-cis-undecaprenyl diphosphate + L-glutamate + ADP + phosphate + H(+) [RHEA:57928]
  beta-D-GlcNAc-(1->4)-Mur2Ac(oyl-L-Ala-gamma-D-O-P-Glu-L-Lys-D-Ala-D-Ala)-di-trans,octa-cis-undecaprenyl diphosphate + NH4(+) = beta-D-GlcNAc-(1->4)-Mur2Ac(oyl-L-Ala-D-isoglutaminyl-L-Lys-D-Ala-D-Ala)-di-trans,octa-cis-undecaprenyl diphosphate + phosphate + H(+) [RHEA:57932]
  beta-D-GlcNAc-(1->4)-Mur2Ac(oyl-L-Ala-gamma-D-Glu-L-Lys-D-Ala-D-Ala)-di-trans,octa-cis-undecaprenyl diphosphate + ATP = beta-D-GlcNAc-(1->4)-Mur2Ac(oyl-L-Ala-gamma-D-O-P-Glu-L-Lys-D-Ala-D-Ala)-di-trans,octa-cis-undecaprenyl diphosphate + ADP [RHEA:59488]
Other members. Genes: murE (FNH13_01960, A0A516G6T5), FNH13_13380 (A0A516GCD9)

Pathway: peptidoglycan biosynthesis (cell wall biogenesis) in Ornithinimicrobium ciconiae.
